L-valine degradation in Mycolicibacterium diernhoferi

Class: Amino-acid degradation. Proteins placed by automatic annotation (unreviewed entries).

Member: 3-hydroxyisobutyrate dehydrogenase (EC 1.1.1.31). Genes: mmsB (CRI78_10735, A0A1Q4HEL9)
  3-hydroxy-2-methylpropanoate + NAD(+) = 2-methyl-3-oxopropanoate + NADH + H(+) [RHEA:17681]
